Pathway: Pyruvate metabolism - Tetranychus urticae (two-spotted spider mite)
KEGG pathway tut00620
Organism: Tetranychus urticae (two-spotted spider mite) (Eukaryotes > Animals > other Arthropods > Chelicerates)
The steps and any description are KEGG's general ones. This genome's genes are matched to them by orthology.
Class: Metabolism > Carbohydrate metabolism

Pyruvate oxidation, pyruvate => acetyl-CoA (module M00307, complete in this genome):
1. Pyruvate + Thiamin diphosphate => 2-(alpha-Hydroxyethyl)thiamine diphosphate. Pyruvate + Thiamin diphosphate <=> 2-(alpha-Hydroxyethyl)thiamine diphosphate + CO2 (R00014, EC 1.2.4.1). Catalysed by pyruvate dehydrogenase E1 component subunit alpha: 107360015; pyruvate dehydrogenase E1 component subunit beta: 107369161.
2. 2-(alpha-Hydroxyethyl)thiamine diphosphate + Enzyme N6-(lipoyl)lysine <=> [Dihydrolipoyllysine-residue acetyltransferase] S-acetyldihydrolipoyllysine + Thiamin diphosphate (R03270, EC 1.2.4.1). Catalysed by pyruvate dehydrogenase E1 component subunit alpha: 107360015; pyruvate dehydrogenase E1 component subunit beta: 107369161.
3. [Dihydrolipoyllysine-residue acetyltransferase] S-acetyldihydrolipoyllysine <=> Acetyl-CoA + Enzyme N6-(dihydrolipoyl)lysine. Acetyl-CoA + Enzyme N6-(dihydrolipoyl)lysine <=> CoA + [Dihydrolipoyllysine-residue acetyltransferase] S-acetyldihydrolipoyllysine (R02569, EC 2.3.1.12). Catalysed by pyruvate dehydrogenase E2 component (dihydrolipoyllysine-residue acetyltransferase): muc (107364045).
Alternative to steps 1-3: Pyruvate => Acetyl-CoA. Pyruvate + CoA + NAD+ <=> Acetyl-CoA + CO2 + NADH + H+ (R00209, EC 1.2.1.104). Catalysed by pyruvate dehydrogenase E1 component subunit alpha: 107360015; pyruvate dehydrogenase E1 component subunit beta: 107369161; dihydrolipoyl dehydrogenase: 107363729; pyruvate dehydrogenase E2 component (dihydrolipoyllysine-residue acetyltransferase): muc.
4. Enzyme N6-(dihydrolipoyl)lysine <=> Enzyme N6-(lipoyl)lysine. Enzyme N6-(dihydrolipoyl)lysine + NAD+ <=> Enzyme N6-(lipoyl)lysine + NADH + H+ (R07618, EC 1.8.1.4). Catalysed by dihydrolipoyl dehydrogenase: 107363729.

Further reactions:
(S)-Malate <=> Pyruvate + CO2. (S)-Malate + NADP+ <=> Pyruvate + CO2 + NADPH + H+ (R00216, EC 1.1.1.40). Catalysed by malate dehydrogenase (oxaloacetate-decarboxylating)(NADP+): 107362947.
Oxaloacetate <=> (S)-Malate. (S)-Malate + NAD+ <=> Oxaloacetate + NADH + H+ (R00342, EC 1.1.1.37). Catalysed by malate dehydrogenase: Mdh1 (107364466); malate dehydrogenase: 107366365, 107366366.
Phosphoenolpyruvate => Pyruvate. ATP + Pyruvate <=> ADP + Phosphoenolpyruvate (R00200, EC 2.7.1.40). Catalysed by pyruvate kinase: 107363200, 107364844.
Acetyl phosphate => Acetate. Acetyl phosphate + H2O <=> Acetate + Orthophosphate (R00317, EC 3.6.1.7). Catalysed by acylphosphatase: 107363810.
Acetate <=> Acetyl adenylate. ATP + Acetate <=> Diphosphate + Acetyl adenylate (R00316, EC 6.2.1.1). Catalysed by acetyl-CoA synthetase: AcCoAS (107364095).
Acetyl adenylate <=> Acetyl-CoA. Acetyl adenylate + CoA <=> AMP + Acetyl-CoA (R00236, EC 6.2.1.1). Catalysed by acetyl-CoA synthetase: AcCoAS.
Acetyl-CoA => Acetoacetyl-CoA. 2 Acetyl-CoA <=> CoA + Acetoacetyl-CoA (R00238, EC 2.3.1.9). Catalysed by acetyl-CoA C-acetyltransferase: 107364529, 107369089.
Pyruvate => Oxaloacetate. ATP + Pyruvate + HCO3- <=> ADP + Orthophosphate + Oxaloacetate (R00344, EC 6.4.1.1). Catalysed by pyruvate carboxylase: PCB (107360352).
Acetyl-CoA => Malonyl-CoA. ATP + Acetyl-CoA + HCO3- <=> ADP + Orthophosphate + Malonyl-CoA (R00742, EC 6.4.1.2). Catalysed by acetyl-CoA carboxylase / biotin carboxylase 1: ACC (107367234).
Phosphoenolpyruvate => Pyruvate. Nucleoside triphosphate + Pyruvate <=> NDP + Phosphoenolpyruvate (R02320, EC 2.7.1.40). Catalysed by pyruvate kinase: 107363200, 107364844.
Oxaloacetate <=> Phosphoenolpyruvate. GTP + Oxaloacetate <=> GDP + Phosphoenolpyruvate + CO2 (R00431, EC 4.1.1.32). Catalysed by phosphoenolpyruvate carboxykinase (GTP): 107364458, 107368523.
Oxaloacetate <=> Phosphoenolpyruvate. ITP + Oxaloacetate <=> IDP + Phosphoenolpyruvate + CO2 (R00726, EC 4.1.1.32). Catalysed by phosphoenolpyruvate carboxykinase (GTP): 107364458, 107368523.
(S)-Malate <=> Fumarate. (S)-Malate <=> Fumarate + H2O (R01082, EC 4.2.1.2). Catalysed by fumarate hydratase, class II: 107366657.
Acetaldehyde <=> Acetate. Acetaldehyde + NAD+ + H2O <=> Acetate + NADH + H+ (R00710, EC 1.2.1.3). Catalysed by aldehyde dehydrogenase (NAD+): 107368540, 107368714, 107368752; aldehyde dehydrogenase family 7 member A1: Aldh7A1 (107369629).
Ethanol <=> Acetaldehyde. Ethanol + NAD+ <=> Acetaldehyde + NADH + H+ (R00754, EC 1.1.1.1). Catalysed by S-(hydroxymethyl)glutathione dehydrogenase / alcohol dehydrogenase: 107369625, Fdh (107368312).
(R)-S-Lactoylglutathione => (R)-Lactate. (R)-S-Lactoylglutathione + H2O <=> Glutathione + (R)-Lactate (R01736, EC 3.1.2.6). Catalysed by hydroxyacylglutathione hydrolase: tzn (107359614).

Other genes on the map:
107364902: pyruvate dehydrogenase protein X component, mitochondrial [K13997]

Modules complete in this genome:
Pyruvate oxidation, pyruvate => acetyl-CoA (M00307)
